Pyrimidine Deoxyribonucleosides Degradation (SMP0503455)

Organism: Paenibacillus lactis 154
Category: Metabolite Pathway / Metabolic
Propagated by homology from SMP0002075

Summary
The degradation of deoxycytidine starts with deoxycytidine being introduced into the cytosol through either a nupG or nupC symporter. Once inside, it can can be degrade through water,a hydrogen ion and a deoxycytidien deaminsa resultin in the release of a ammonium and a a deoxyuridine. The deoxyuridine is then degraded through a uracil phosphorylase resulting in the release of a deoxyribose 1-phosphate and a uracil. The degradation of thymidine starts with thymidine being introduced into the cytosol through either a nupG or nupC symporter. Thymidine is then degrades through a phosphorylase resulting in the release of a thymine and a deoxyribose 1-phosphate.

Reactions among these elements
1. Deoxycytidine + Water + Hydrogen Ion => Ammonium + Deoxyuridine; enzyme: cytidine deaminase

Proteins
Phosphorylase; Cytidine deaminase

Genes in the diagram
PaelaDRAFT_4607, PaelaDRAFT_1635, PaelaDRAFT_4604, PaelaDRAFT_2244

Compounds and other labels in the diagram
Ammonium; Deoxycytidine; Deoxyribose 1-phosphate; Deoxyuridine; Hydrogen Ion; Phosphate; Thymidine; Thymine; Uracil; Water